# Bacterial chemotaxis - Apirhabdus apintestini
KEGG pathway aapt02030
Organism: Apirhabdus apintestini (Prokaryotes > Bacteria > Enterobacteria > Apirhabdus)
Projected from a reference pathway through KEGG orthologs, so not all of it need apply to this organism.
Only part of this genome's gene assignments is listed here.
Class: Cellular Processes > Cell motility

Interactions and regulation (reference wiring, genes placed by orthology):
- Key: -> activation, -| inhibition, => induced expression, =| repressed expression, --- binding, -+- dissociation, ..> indirect effect, -/- lost interaction, ... state change.
- QNH14_17970 [cheB] -> QNH14_18495 [tsr] (demethylation, inhibition)
- D-Ribose -> rbsB
- Serine -> QNH14_18495 [tsr]

Genes:
- fliN (QNH14_02685): flagellar motor switch protein FliN [K02417]
- QNH14_17970: chemotaxis response regulator protein-glutamate methylesterase [K03412; EC 3.1.1.61, 3.5.1.44]
- QNH14_18495: methyl-accepting chemotaxis protein [K05874]
- rbsB (QNH14_20670): ribose transport system substrate-binding protein [K10439]
